A KEGG organism pathway
Organism: Kaistella flava (ex Peng et al. 2021) (Prokaryotes > Bacteria > Bacteroidota > Kaistella)
Derived from the reference map by orthology, which does not show that the pathway is active here.
Only part of this genome's gene assignments is listed here.

Interactions and regulation (reference wiring, genes placed by orthology):
Orthophosphate is linked to Q73A0000_11680 [phoR] (relation type not given).
Potassium cation activates Q73A0000_01130 [kdpD].

Genes:
Q73A0000_09080: cytochrome oxidase subunit I [K00404; EC 7.1.1.9]
Q73A0000_00705: protein-glutamate O-methyltransferase CheR [K00575; EC 2.1.1.80]
Q73A0000_04500: acetyl-CoA C-acyltransferase [K00626; EC 2.3.1.9]
Q73A0000_12120: glutaminase [K01425; EC 3.5.1.2]
kdpA (Q73A0000_01110): potassium-transporting ATPase potassium-binding subunit [K01546]
kdpB (Q73A0000_01115): potassium-transporting ATPase subunit KdpB [K01547; EC 7.2.2.6]
kdpC (Q73A0000_01120): potassium-transporting ATPase KdpC subunit [K01548]
Q73A0000_12195: glutamine synthetase type III [K01915; EC 6.3.1.2]
dnaA (Q73A0000_00005): chromosomal replication initiator protein [K02313]
rpoN (Q73A0000_09170): RNA polymerase sigma-54 factor [K03092]
Q73A0000_00700: chemotaxis protein CheB [K03412; EC 3.1.1.61, 3.5.1.44]
Q73A0000_10710: PDZ domain-containing protein [K04771; EC 3.4.21.107]
uraH (Q73A0000_00385): hydroxyisourate hydrolase [K07127; EC 3.5.2.17]
uraH (Q73A0000_04945): hydroxyisourate hydrolase [K07127; EC 3.5.2.17]
Q73A0000_11680: HAMP domain-containing histidine kinase [K07636; EC 2.7.13.3]
Q73A0000_01130: sensor protein KdpD [K07646; EC 2.7.13.3]
Q73A0000_01135: cell wall metabolism sensor histidine kinase WalK [K11383; EC 2.7.13.3]
Q73A0000_11075: TolC family protein [K12340]
Q73A0000_04720: lysylphosphatidylglycerol synthetase family protein [K14205; EC 2.3.2.3]
ccoN (Q73A0000_13445): cytochrome-c oxidase, cbb3-type subunit I [K15862; EC 7.1.1.9]
Q73A0000_13705: polysaccharide biosynthesis tyrosine autokinase [K16692; EC 2.7.10.3]
Q73A0000_00010: low molecular weight phosphotyrosine protein phosphatase [K25307; EC 3.1.3.48]

The pathway described above: Two-component system - Kaistella flava (ex Peng et al. 2021)
KEGG pathway kfa02020
Class: Environmental Information Processing > Signal transduction
